MapMan bin: Protein translocation > peroxisome > importomer translocation system > cargo-receptor docking complex > component Pex13
Species: Saccharum spontaneum
Database: MapMan bin assignment (PLAZA 5.0)
Identifier: 23.4.1.2.1
Parent bin: Protein translocation > peroxisome > importomer translocation system > cargo-receptor docking complex

Genes assigned to this bin (9):
Sspon.01G0029740-2P Sspon.02G0024010-1A Sspon.01G0029740-2B Sspon.01G0029740-1A Sspon.01G0029740-1P Sspon.01G0029740-3D Sspon.02G0024010-2B Sspon.01G0029740-3P Sspon.02G0024010-3C
